Organism: Bifidobacterium callimiconis. Proteins placed by automatic annotation (unreviewed entries).

Sub-pathway: UDP-N-acetyl-alpha-D-glucosamine from N-acetyl-alpha-D-glucosamine 1-phosphate
Step 1 of 1: UDP-N-acetylglucosamine diphosphorylase (EC 2.7.7.23); glucosamine-1-phosphate N-acetyltransferase (EC 2.3.1.157). Genes: glmU (D2E23_0712, A0A430FF24)
  N-acetyl-alpha-D-glucosamine 1-phosphate + UTP + H(+) = UDP-N-acetyl-alpha-D-glucosamine + diphosphate [RHEA:13509]
  alpha-D-glucosamine 1-phosphate + acetyl-CoA = N-acetyl-alpha-D-glucosamine 1-phosphate + CoA + H(+) [RHEA:13725]

Pathway: UDP-N-acetyl-alpha-D-glucosamine biosynthesis (nucleotide-sugar biosynthesis) in Bifidobacterium callimiconis.
